# Polyketide sugar unit biosynthesis - Ammonifex degensii
KEGG pathway adg00523
Organism: Ammonifex degensii (Prokaryotes > Bacteria > Clostridia > Ammonifex)
Projected from a reference pathway through KEGG orthologs, so not all of it need apply to this organism.
Class: Metabolism > Metabolism of terpenoids and polyketides

dTDP-L-Rha biosynthesis, Glc-1P => dTDP-L-Rha (module M00793, complete in this genome):
(1) D-Glucose 1-phosphate => dTDP-glucose. dTTP + D-Glucose 1-phosphate <=> Diphosphate + dTDP-glucose (R02328, EC 2.7.7.24). Catalysed by glucose-1-phosphate thymidylyltransferase: Adeg_0258.
(2) dTDP-glucose => dTDP-4-oxo-6-deoxy-D-glucose. dTDP-glucose <=> dTDP-4-oxo-6-deoxy-D-glucose + H2O (R06513, EC 4.2.1.46). Catalysed by dTDP-glucose 4,6-dehydratase: Adeg_0260.
(3) dTDP-4-oxo-6-deoxy-D-glucose <=> dTDP-4-dehydro-beta-L-rhamnose (R06514, EC 5.1.3.13). Catalysed by dTDP-4-dehydrorhamnose 3,5-epimerase: Adeg_0259.
(4) dTDP-4-dehydro-beta-L-rhamnose => dTDP-L-rhamnose. dTDP-L-rhamnose + NADP+ <=> dTDP-4-dehydro-beta-L-rhamnose + NADPH + H+ (R02777, EC 1.1.1.133). Catalysed by dTDP-4-dehydrorhamnose reductase: Adeg_1580.

Compounds on the reference map, across all species:
D-Glucose 1-phosphate; dTDP-4-dehydro-beta-L-rhamnose; dTDP-glucose; dTDP-6-deoxy-beta-L-talose; dTDP-L-rhamnose; dTDP-4-amino-4,6-dideoxy-D-glucose; dTDP-D-glucuronate; dTDP-3,4-dioxo-2,6-dideoxy-D-glucose; dTDP-D-fucose; dTDP-4-dimethylamino-4,6-dideoxy-5-C-methyl-D-allose; dTDP-4-oxo-5-C-methyl-L-rhamnose; dTDP-4-amino-4,6-dideoxy-5-C-methyl-D-allose; dTDP-4-oxo-6-deoxy-D-glucose; dTDP-3-oxo-6-deoxy-D-glucose; dTDP-3-oxo-4,6-dideoxy-D-glucose; dTDP-3-amino-3,4,6-trideoxy-D-glucose; dTDP-D-desosamine; dTDP-6-deoxy-D-allose; dTDP-3-methyl-4-oxo-2,6-dideoxy-L-allose; dTDP-L-mycarose; Maltol; dTDP-L-megosamine; dTDP-L-olivose; dTDP-L-oleandrose; dTDP-4-oxo-2,6-dideoxy-D-glucose; dTDP-3-amino-3,6-dideoxy-D-glucose; dTDP-4-oxo-6-deoxy-D-allose; dTDP-4-oxo-2,6-dideoxy-L-mannose; dTDP-4-oxo-2,6-dideoxy-D-allose; dTDP-D-mycaminose; dTDP-3-amino-2,3,6-trideoxy-4-keto-D-glucose; dTDP-5-dimethyl-L-lyxose; dTDP-3-oxo-2,6-dideoxy-D-glucose; dTDP-2,6-dideoxy-D-kanosamine; dTDP-D-angolosamine; dTDP-4-oxo-2,3,6-trideoxy-D-glucose; dTDP-4-amino-2,3,4,6-tetradeoxy-D-glucose; dTDP-D-forosamine; dTDP-3-methyl-4-oxo-2,6-dideoxy-D-glucose; dTDP-3-amino-3,6-dideoxy-alpha-D-galactopyranose; dTDP-3-dimethylamino-3,6-dideoxy-alpha-D-galactopyranose; dTDP-3-dehydro-6-deoxy-alpha-D-galactopyranose; dTDP-3-acetamido-3,6-dideoxy-alpha-D-galactopyranose; dTDP-alpha-D-fucofuranose; dTDP-3-O-methyl-4-oxo-2,6-dideoxy-L-mannose; dTDP-3-N,N-dimethylamino-2,3,6-trideoxy-4-keto-D-glucose; dTDP-3-N,N-dimethylamino-4-oxo-2,3,6-trideoxy-L-allose; dTDP-4-hydroxyamino-4,6-dideoxy-alpha-D-glucose; dTDP-4-deoxy-4-thio-alpha-D-digitoxose; dTDP-3-O-methyl-beta-L-rhamnose; dTDP-4-oxo-alpha-D-xylose; dTDP-4-oxo-2-deoxy-alpha-D-pentos-2-ene; dTDP-4-oxo-2-deoxy-beta-L-xylose; dTDP-4-amino-2,4-dideoxy-beta-L-xylose; dTDP-4-methylamino-2,4-dideoxy-beta-L-xylose; dTDP-4-ethylamino-3-O-methyl-2,4-dideoxy-L-threo-pentopyranose; dTDP-3-methyl-4-oxo-alpha-D-ribopyranose; dTDP-madurosamine

Modules complete in this genome:
  dTDP-L-Rha biosynthesis, Glc-1P => dTDP-L-Rha (M00793)

Related pathways:
  Novobiocin biosynthesis; Amino sugar and nucleotide sugar metabolism; Streptomycin biosynthesis
